Organism: Faecalicatena orotica. Proteins placed by automatic annotation (unreviewed entries).

Member: ribonucleoside-diphosphate reductase (EC 1.17.4.1). Genes: A8806_10453 (A0A2Y9BBB0), A8806_10452 (A0A2Y9BCL5)
  a 2'-deoxyribonucleoside 5'-diphosphate + [thioredoxin]-disulfide + H2O = a ribonucleoside 5'-diphosphate + [thioredoxin]-dithiol [RHEA:23252]

Pathway: DNA replication (genetic information processing) in Faecalicatena orotica.
